Polypeptide chain elongation in Vagococcus teuberi

Class: Protein biosynthesis. Proteins placed by automatic annotation (unreviewed entries).

Other members. Genes: efp (BHY08_02620, A0A1J0A4F1), efp (BHY08_05725, A0A1J0A610)
